A KEGG organism pathway
Organism: Mycolicibacterium monacense (Prokaryotes > Bacteria > Actinomycetota > Mycolicibacterium)
Genes are placed on KEGG's reference pathway by orthology. The organism may not use every step.

Reactions:
- 3-Hydroxy-3-(4-methylpent-3-en-1-yl)glutaryl-CoA => 7-Methyl-3-oxo-6-octenoyl-CoA. 3-Hydroxy-3-(4-methylpent-3-en-1-yl)glutaryl-CoA <=> 7-Methyl-3-oxo-6-octenoyl-CoA + Acetate (R08090, EC 4.1.3.4). Catalysed by hydroxymethylglutaryl-CoA lyase: EWR22_08075.
- 7-Methyl-3-oxo-6-octenoyl-CoA => 5-Methylhex-4-enoyl-CoA. 7-Methyl-3-oxo-6-octenoyl-CoA + CoA <=> 5-Methylhex-4-enoyl-CoA + Acetyl-CoA (R08091, EC 2.3.1.16). Catalysed by acetyl-CoA acyltransferase: EWR22_11805, EWR22_19285, EWR22_22100, EWR22_22535, EWR22_25310, EWR22_25375.
- (2E)-5-Methylhexa-2,4-dienoyl-CoA => 3-Hydroxy-5-methylhex-4-enoyl-CoA. (2E)-5-Methylhexa-2,4-dienoyl-CoA + H2O <=> 3-Hydroxy-5-methylhex-4-enoyl-CoA (R08093, EC 4.2.1.17). Catalysed by enoyl-CoA hydratase: EWR22_09435, EWR22_12425, EWR22_18700, EWR22_22490; 3-hydroxyacyl-CoA dehydrogenase / enoyl-CoA hydratase / 3-hydroxybutyryl-CoA epimerase: EWR22_07715, EWR22_24330.
- 3-Hydroxy-5-methylhex-4-enoyl-CoA => 5-Methyl-3-oxo-4-hexenoyl-CoA. 3-Hydroxy-5-methylhex-4-enoyl-CoA + NAD+ <=> 5-Methyl-3-oxo-4-hexenoyl-CoA + NADH + H+ (R08094, EC 1.1.1.35). Catalysed by 3-hydroxyacyl-CoA dehydrogenase / enoyl-CoA hydratase / 3-hydroxybutyryl-CoA epimerase: EWR22_07715, EWR22_24330.
- 5-Methyl-3-oxo-4-hexenoyl-CoA => 3-Methylcrotonyl-CoA. 5-Methyl-3-oxo-4-hexenoyl-CoA + CoA <=> 3-Methylcrotonyl-CoA + Acetyl-CoA (R08095, EC 2.3.1.16). Catalysed by acetyl-CoA acyltransferase: EWR22_11805, EWR22_19285, EWR22_22100, EWR22_22535, EWR22_25310, EWR22_25375.
- cis-2-Methyl-5-isopropylhexa-2,5-dienoyl-CoA => 3-Hydroxy-2,6-dimethyl-5-methylene-heptanoyl-CoA. cis-2-Methyl-5-isopropylhexa-2,5-dienoyl-CoA + H2O <=> 3-Hydroxy-2,6-dimethyl-5-methylene-heptanoyl-CoA (R06411, EC 4.2.1.17). Catalysed by enoyl-CoA hydratase: EWR22_09435, EWR22_12425, EWR22_18700, EWR22_22490; 3-hydroxyacyl-CoA dehydrogenase / enoyl-CoA hydratase / 3-hydroxybutyryl-CoA epimerase: EWR22_07715, EWR22_24330.
- trans-2-Methyl-5-isopropylhexa-2,5-dienoyl-CoA => 3-Hydroxy-2,6-dimethyl-5-methylene-heptanoyl-CoA. trans-2-Methyl-5-isopropylhexa-2,5-dienoyl-CoA + H2O <=> 3-Hydroxy-2,6-dimethyl-5-methylene-heptanoyl-CoA (R06412, EC 4.2.1.17). Catalysed by enoyl-CoA hydratase: EWR22_09435, EWR22_12425, EWR22_18700, EWR22_22490; 3-hydroxyacyl-CoA dehydrogenase / enoyl-CoA hydratase / 3-hydroxybutyryl-CoA epimerase: EWR22_07715, EWR22_24330.
- Links (R)-(+)-Citronellal and Citronellate. (R)-(+)-Citronellal + NAD+ + H2O <=> Citronellate + NADH + H+ (R08087, EC 1.2.1.-). Catalysed by citronellol/citronellal dehydrogenase: EWR22_07245, EWR22_09650, EWR22_19530, EWR22_19585, EWR22_20625, EWR22_21315.
- Links (S)-(-)-Citronellal and Citronellate. (S)-(-)-Citronellal + NAD+ + H2O <=> Citronellate + NADH + H+ (R08096, EC 1.2.1.-). Catalysed by citronellol/citronellal dehydrogenase: EWR22_07245, EWR22_09650, EWR22_19530, EWR22_19585, EWR22_20625, EWR22_21315.
- Links beta-Citronellol and (R)-(+)-Citronellal. beta-Citronellol + NAD+ <=> (R)-(+)-Citronellal + NADH + H+ (R10125, EC 1.1.1.-). Catalysed by citronellol/citronellal dehydrogenase: EWR22_07245, EWR22_09650, EWR22_19530, EWR22_19585, EWR22_20625, EWR22_21315.
- Links (-)-Citronellol and (S)-(-)-Citronellal. (-)-Citronellol + NAD+ <=> (S)-(-)-Citronellal + NADH + H+ (R10126, EC 1.1.1.-). Catalysed by citronellol/citronellal dehydrogenase: EWR22_07245, EWR22_09650, EWR22_19530, EWR22_19585, EWR22_20625, EWR22_21315.

Name of this pathway: Pinene, camphor and geraniol degradation - Mycolicibacterium monacense
KEGG pathway mmon00907
Class: Metabolism > Metabolism of terpenoids and polyketides
